A KEGG organism pathway
Organism: Marinarcus sediminis PCE-1
Genes are placed on KEGG's reference pathway by orthology. The organism may not use every step.
Only part of this genome's gene assignments is listed here.

## Reactions
* 3-(Imidazol-4-yl)-2-oxopropyl phosphate <=> L-Histidinol phosphate. L-Histidinol phosphate + 2-Oxoglutarate <=> 3-(Imidazol-4-yl)-2-oxopropyl phosphate + L-Glutamate (R03243, EC 2.6.1.9). Catalysed by histidinol-phosphate aminotransferase: hisC (ACNI3C_02670).

This pathway is Histidine metabolism - Marinarcus sediminis PCE-1.
KEGG pathway mseq00340
Class: Metabolism > Amino acid metabolism
